Pentose phosphate pathway in Pseudoduganella ginsengisoli

Class: Carbohydrate degradation. Proteins placed by automatic annotation (unreviewed entries).

Sub-pathway: D-ribose 5-phosphate from D-ribulose 5-phosphate (non-oxidative stage)
Step 1 of 1: ribose-5-phosphate isomerase (EC 5.3.1.6). Genes: rpiA (GM668_30030, A0A6L6Q9L3)
  aldehydo-D-ribose 5-phosphate = D-ribulose 5-phosphate [RHEA:14657]

Sub-pathway: D-glyceraldehyde 3-phosphate and beta-D-fructose 6-phosphate from D-ribose 5-phosphate and D-xylulose 5-phosphate (non-oxidative stage)
Step 2 of 3: transaldolase (EC 2.2.1.2). Genes: tal (GM668_25345, A0A6L6Q898)
  D-sedoheptulose 7-phosphate + D-glyceraldehyde 3-phosphate = D-erythrose 4-phosphate + beta-D-fructose 6-phosphate [RHEA:17053]

Sub-pathway: D-ribulose 5-phosphate from D-glucose 6-phosphate (oxidative stage)
Step 1 of 3: glucose-6-phosphate dehydrogenase (NADP(+)) (EC 1.1.1.49); glucose-6-phosphate dehydrogenase [NAD(P)(+)] (EC 1.1.1.363). Genes: zwf (GM668_24335, A0A6L6Q696), zwf (GM668_25235, A0A6L6Q6V2)
  D-glucose 6-phosphate + NADP(+) = 6-phospho-D-glucono-1,5-lactone + NADPH + H(+) [RHEA:15841]
